IMP biosynthesis via de novo pathway in [Clostridium] fimetarium

Class: Purine metabolism. Proteins placed by automatic annotation (unreviewed entries).

Sub-pathway: N(1)-(5-phospho-D-ribosyl)glycinamide from 5-phospho-alpha-D-ribose 1-diphosphate
Step 1 of 2: amidophosphoribosyltransferase (EC 2.4.2.14). Genes: purF (SAMN05421659_11128, A0A1I0R1V1)
  5-phospho-beta-D-ribosylamine + L-glutamate + diphosphate = 5-phospho-alpha-D-ribose 1-diphosphate + L-glutamine + H2O [RHEA:14905]
Step 2 of 2: phosphoribosylamine--glycine ligase (EC 6.3.4.13). Genes: purD (SAMN05421659_111144, A0A1I0R3L3)
  5-phospho-beta-D-ribosylamine + glycine + ATP = N(1)-(5-phospho-beta-D-ribosyl)glycinamide + ADP + phosphate + H(+) [RHEA:17453]

Sub-pathway: N(2)-formyl-N(1)-(5-phospho-D-ribosyl)glycinamide from N(1)-(5-phospho-D-ribosyl)glycinamide (10-formyl THF route)
Step 1 of 1: phosphoribosylglycinamide formyltransferase 1 (EC 2.1.2.2). Genes: purN (SAMN05421659_111143, A0A1I0R3C4)
  N(1)-(5-phospho-beta-D-ribosyl)glycinamide + (6R)-10-formyltetrahydrofolate = N(2)-formyl-N(1)-(5-phospho-beta-D-ribosyl)glycinamide + (6S)-5,6,7,8-tetrahydrofolate + H(+) [RHEA:15053]

Sub-pathway: 5-amino-1-(5-phospho-D-ribosyl)imidazole from N(2)-formyl-N(1)-(5-phospho-D-ribosyl)glycinamide
Step 2 of 2: phosphoribosylformylglycinamidine cyclo-ligase (EC 6.3.3.1). Genes: purM (SAMN05421659_111142, A0A1I0R3W2)
  2-formamido-N(1)-(5-O-phospho-beta-D-ribosyl)acetamidine + ATP = 5-amino-1-(5-phospho-beta-D-ribosyl)imidazole + ADP + phosphate + H(+) [RHEA:23032]

Sub-pathway: 5-amino-1-(5-phospho-D-ribosyl)imidazole-4-carboxylate from 5-amino-1-(5-phospho-D-ribosyl)imidazole (N5-CAIR route)
Step 2 of 2: 5-(carboxyamino)imidazole ribonucleotide mutase (EC 5.4.99.18). Genes: purE (SAMN05421659_111141, A0A1I0R4M5)
  5-carboxyamino-1-(5-phospho-D-ribosyl)imidazole + H(+) = 5-amino-1-(5-phospho-D-ribosyl)imidazole-4-carboxylate [RHEA:13193]

Sub-pathway: 5-amino-1-(5-phospho-D-ribosyl)imidazole-4-carboxamide from 5-amino-1-(5-phospho-D-ribosyl)imidazole-4-carboxylate
Step 1 of 2: phosphoribosylaminoimidazolesuccinocarboxamide synthase (EC 6.3.2.6). Genes: purC (SAMN05421659_11127, A0A1I0R1D2)
  5-amino-1-(5-phospho-D-ribosyl)imidazole-4-carboxylate + L-aspartate + ATP = (2S)-2-[5-amino-1-(5-phospho-beta-D-ribosyl)imidazole-4-carboxamido]succinate + ADP + phosphate + 2 H(+) [RHEA:22628]
Step 2 of 2: adenylosuccinate lyase (EC 4.3.2.2). Genes: SAMN05421659_11129 (A0A1I0R1U0)
  (2S)-2-[5-amino-1-(5-phospho-beta-D-ribosyl)imidazole-4-carboxamido]succinate = 5-amino-1-(5-phospho-beta-D-ribosyl)imidazole-4-carboxamide + fumarate [RHEA:23920]
  N(6)-(1,2-dicarboxyethyl)-AMP = fumarate + AMP [RHEA:16853]
